Cell wall organisation > pectin > xylogalacturonan > biosynthesis
Solanum lycopersicum, MapMan bin assignment (MapMan store resource 539)

Identifier: 21.3.4.1
Parent bin: Cell wall organisation > pectin > xylogalacturonan
Child terms with annotated genes: Cell wall organisation > pectin > xylogalacturonan > biosynthesis > xylogalacturonan xylosyltransferase (8)

Cell wall organisation > pectin > xylogalacturonan > biosynthesis > xylogalacturonan xylosyltransferase (8):
LOC101253487, LOC101260192, LOC101267139, Solyc08g042010, Solyc09g008720, Solyc10g083750, Solyc12g009660, Solyc12g019050
